7,8-dihydroneopterin triphosphate biosynthesis in Paludibacterium denitrificans

Class: Cofactor biosynthesis. Proteins placed by automatic annotation (unreviewed entries).

Sub-pathway: 7,8-dihydroneopterin triphosphate from GTP
Step 1 of 1: GTP cyclohydrolase I (EC 3.5.4.16). Genes: folE2 (GKE73_00900, A0A844GAQ0)
  GTP + H2O = 7,8-dihydroneopterin 3'-triphosphate + formate + H(+) [RHEA:17473]
